# Starch and sucrose metabolism - Schaalia zhouxuedongae ZJ405
KEGG pathway szu00500
Organism: Schaalia zhouxuedongae ZJ405
Genes are placed on KEGG's reference pathway by orthology. The organism may not use every step.
Only part of this genome's gene assignments is listed here.
Class: Metabolism > Carbohydrate metabolism

## Reactions
- Starch => D-Glucose 1-phosphate. Starch + Orthophosphate <=> Amylose + D-Glucose 1-phosphate (R02111, EC 2.4.1.1). Catalysed by 4-alpha-glucanotransferase: malQ (G7Y41_05545).
- Maltose => D-Glucose + Amylose. Amylose + n D-Glucose <=> n Maltose (R05196, EC 2.4.1.25). Catalysed by 4-alpha-glucanotransferase: malQ.
